Pantothenate and CoA biosynthesis - Streptomyces poriferorum
KEGG pathway spof00770
Organism: Streptomyces poriferorum (Prokaryotes > Bacteria > Actinomycetota > Streptomyces)
The steps and any description are KEGG's general ones. This genome's genes are matched to them by orthology.
Class: Metabolism > Metabolism of cofactors and vitamins

Coenzyme A biosynthesis, pantothenate => CoA (module M00120, complete in this genome)
1. Pantothenate => D-4'-Phosphopantothenate. ATP + Pantothenate <=> ADP + D-4'-Phosphopantothenate (R03018, EC 2.7.1.33). Catalysed by type I pantothenate kinase: coaA (P8A21_24165); type III pantothenate kinase: P8A21_17635.
2. D-4'-Phosphopantothenate => (R)-4'-Phosphopantothenoyl-L-cysteine. CTP + D-4'-Phosphopantothenate + L-Cysteine <=> CMP + Diphosphate + (R)-4'-Phosphopantothenoyl-L-cysteine (R04231, EC 6.3.2.5). Catalysed by phosphopantothenoylcysteine decarboxylase / phosphopantothenate---cysteine ligase: coaBC (P8A21_06355).
3. (R)-4'-Phosphopantothenoyl-L-cysteine => Pantetheine 4'-phosphate. (R)-4'-Phosphopantothenoyl-L-cysteine <=> Pantetheine 4'-phosphate + CO2 (R03269, EC 4.1.1.36). Catalysed by phosphopantothenoylcysteine decarboxylase / phosphopantothenate---cysteine ligase: coaBC.
4. Pantetheine 4'-phosphate <=> Dephospho-CoA. ATP + Pantetheine 4'-phosphate <=> Diphosphate + Dephospho-CoA (R03035, EC 2.7.7.3). Catalysed by pantetheine-phosphate adenylyltransferase: coaD (P8A21_28850).
5. Dephospho-CoA => CoA. ATP + Dephospho-CoA <=> ADP + CoA (R00130, EC 2.7.1.24). Catalysed by dephospho-CoA kinase: coaE (P8A21_09375).

Pantothenate biosynthesis, valine/L-aspartate => pantothenate (module M00119, partly present)
1. L-Valine <=> 3-Methyl-2-oxobutanoic acid. L-Valine + 2-Oxoglutarate <=> 3-Methyl-2-oxobutanoic acid + L-Glutamate (R01214, EC 2.6.1.42). Catalysed by branched-chain amino acid aminotransferase: P8A21_06730, P8A21_28405.
2. 3-Methyl-2-oxobutanoic acid => 2-Dehydropantoate. 5,10-Methylenetetrahydrofolate + 3-Methyl-2-oxobutanoic acid + H2O <=> Tetrahydrofolate + 2-Dehydropantoate (R01226, EC 2.1.2.11). Catalysed by 3-methyl-2-oxobutanoate hydroxymethyltransferase: panB (P8A21_10825).
3. 2-Dehydropantoate <=> (R)-Pantoate. Reaction R02472. No gene is listed for this step.
4. New starting compound: L-Aspartate => beta-Alanine. L-Aspartate <=> beta-Alanine + CO2 (R00489, EC 4.1.1.11). Catalysed by aspartate 1-decarboxylase: P8A21_36140.
5. (R)-Pantoate + beta-Alanine => Pantothenate. ATP + (R)-Pantoate + beta-Alanine <=> AMP + Diphosphate + Pantothenate (R02473, EC 6.3.2.1). Catalysed by pantoate--beta-alanine ligase: panC (P8A21_17650).

Further reactions
* 3-Aminopropanal => beta-Alanine. 3-Aminopropanal + NAD+ + H2O <=> beta-Alanine + NADH + H+ (R00904, EC 1.2.1.3). Catalysed by aldehyde dehydrogenase (NAD+): P8A21_04680, P8A21_06305, P8A21_07820, P8A21_11400, P8A21_17835, P8A21_25085.
* CoA + Apo-[acyl-carrier protein] => Acyl-carrier protein + Adenosine 3',5'-bisphosphate. CoA + Apo-[acyl-carrier protein] <=> Adenosine 3',5'-bisphosphate + Acyl-carrier protein (R01625, EC 2.7.8.7, 2.7.8.-). Catalysed by holo-[acyl-carrier protein] synthase: P8A21_16305, P8A21_24220, P8A21_32335; enterobactin synthetase component D / holo-[acyl-carrier protein] synthase: P8A21_03605, P8A21_27865; 4'-phosphopantetheinyl transferase: P8A21_01745, P8A21_16255, P8A21_17275.
* Acyl-carrier protein => Pantetheine 4'-phosphate + Apo-[acyl-carrier protein]. Acyl-carrier protein + H2O <=> Pantetheine 4'-phosphate + Apo-[acyl-carrier protein] (R01623, EC 3.1.4.14). Catalysed by [acyl-carrier-protein] phosphodiesterase: P8A21_27870.
* Pyruvate => (S)-2-Acetolactate. (S)-2-Acetolactate + CO2 <=> 2 Pyruvate (R00226, EC 2.2.1.6). Catalysed by acetolactate synthase I/II/III large subunit: P8A21_04665, P8A21_09530, P8A21_13295, P8A21_28325, P8A21_32995; acetolactate synthase I/III small subunit: ilvN (P8A21_28330).
* (S)-2-Acetolactate => (R)-2,3-Dihydroxy-3-methylbutanoate. (R)-2,3-Dihydroxy-3-methylbutanoate + NADP+ <=> (S)-2-Acetolactate + NADPH + H+ (R04439, EC 1.1.1.86). Catalysed by ketol-acid reductoisomerase: ilvC (P8A21_28335).
* (R)-2,3-Dihydroxy-3-methylbutanoate => 3-Methyl-2-oxobutanoic acid. (R)-2,3-Dihydroxy-3-methylbutanoate <=> 3-Methyl-2-oxobutanoic acid + H2O (R04441, EC 4.2.1.9). Catalysed by dihydroxy-acid dehydratase: ilvD (P8A21_17510).
* 5,6-Dihydrouracil => 3-Ureidopropionate. 5,6-Dihydrouracil + H2O <=> 3-Ureidopropionate (R02269, EC 3.5.2.2). Catalysed by dihydropyrimidinase: hydA (P8A21_33595).
* 3-Ureidopropionate => beta-Alanine. 3-Ureidopropionate + H2O <=> beta-Alanine + CO2 + Ammonia (R00905, EC 3.5.1.6). Catalysed by beta-ureidopropionase: P8A21_33580; beta-ureidopropionase / N-carbamoyl-L-amino-acid hydrolase: P8A21_15060.
* Pantetheine => Pantetheine 4'-phosphate. ATP + Pantetheine <=> ADP + Pantetheine 4'-phosphate (R02971, EC 2.7.1.33). Catalysed by type I pantothenate kinase: coaA; type III pantothenate kinase: P8A21_17635.
* N-((R)-Pantothenoyl)-L-cysteine => (R)-4'-Phosphopantothenoyl-L-cysteine. ATP + N-((R)-Pantothenoyl)-L-cysteine <=> ADP + (R)-4'-Phosphopantothenoyl-L-cysteine (R04391, EC 2.7.1.33). Catalysed by type I pantothenate kinase: coaA; type III pantothenate kinase: P8A21_17635.

Modules complete in this genome
* Valine/isoleucine biosynthesis, pyruvate => valine / 2-oxobutanoate => isoleucine (M00019)
* Coenzyme A biosynthesis, pantothenate => CoA (M00120)
